Protein homeostasis > ubiquitin-proteasome system > 26S proteasome
Calamus simplicifolius, MapMan bin assignment (PLAZA 5.0)

Identifier: 19.2.5
Parent bin: Protein homeostasis > ubiquitin-proteasome system
Child terms with annotated genes: Protein homeostasis > ubiquitin-proteasome system > 26S proteasome > 20S core particle (40); Protein homeostasis > ubiquitin-proteasome system > 26S proteasome > 19S regulatory particle (54); Protein homeostasis > ubiquitin-proteasome system > 26S proteasome > regulation (2)

Protein homeostasis > ubiquitin-proteasome system > 26S proteasome > 20S core particle (40):
CALSI_Maker00000577 CALSI_Maker00000766 CALSI_Maker00000997 CALSI_Maker00001723 CALSI_Maker00003075 CALSI_Maker00003964 CALSI_Maker00004904 CALSI_Maker00005112 CALSI_Maker00005680 CALSI_Maker00005983 CALSI_Maker00005991 CALSI_Maker00007389 CALSI_Maker00007517 CALSI_Maker00010054 CALSI_Maker00011986 CALSI_Maker00012926 CALSI_Maker00014043 CALSI_Maker00014668 CALSI_Maker00017647 CALSI_Maker00018872 CALSI_Maker00019698 CALSI_Maker00021967 CALSI_Maker00024286 CALSI_Maker00025251 CALSI_Maker00025649
CALSI_Maker00030405 CALSI_Maker00033516 CALSI_Maker00034969 CALSI_Maker00036689 CALSI_Maker00036692 CALSI_Maker00037433 CALSI_Maker00037444 CALSI_Maker00037832 CALSI_Maker00037934 CALSI_Maker00039543 CALSI_Maker00040625 CALSI_Maker00043585 CALSI_Maker00044027 CALSI_Maker00047216 CALSI_Maker00048152

Protein homeostasis > ubiquitin-proteasome system > 26S proteasome > 19S regulatory particle (54):
CALSI_Maker00015980, CALSI_Maker00045352, CALSI_Maker00047240, CALSI_Maker00047487, CALSI_Maker00016247, CALSI_Maker00025518, CALSI_Maker00043937, CALSI_Maker00034791, CALSI_Maker00026497, CALSI_Maker00032661, CALSI_Maker00036735, CALSI_Maker00025107, CALSI_Maker00006062, CALSI_Maker00020376, CALSI_Maker00002944, CALSI_Maker00025440, CALSI_Maker00002067, CALSI_Maker00045664, CALSI_Maker00035660, CALSI_Maker00040612, CALSI_Maker00039782, CALSI_Maker00003710, CALSI_Maker00038241, CALSI_Maker00025897, CALSI_Maker00021977,
CALSI_Maker00000738, CALSI_Maker00047157, CALSI_Maker00040674, CALSI_Maker00040605, CALSI_Maker00031661, CALSI_Maker00025444, CALSI_Maker00004555, CALSI_Maker00039271, CALSI_Maker00000225, CALSI_Maker00041803, CALSI_Maker00042662, CALSI_Maker00046677, CALSI_Maker00007167, CALSI_Maker00000609, CALSI_Maker00047991, CALSI_Maker00006496, CALSI_Maker00041098, CALSI_Maker00001070, CALSI_Maker00016328, CALSI_Maker00041343, CALSI_Maker00032304, CALSI_Maker00019438, CALSI_Maker00021206, CALSI_Maker00039786, CALSI_Maker00006511,
CALSI_Maker00026306, CALSI_Maker00005320, CALSI_Maker00006491, CALSI_Maker00031586

Protein homeostasis > ubiquitin-proteasome system > 26S proteasome > regulation (2):
CALSI_Maker00027620, CALSI_Maker00038398
